Lipoprotein biosynthesis (diacylglyceryl transfer) in Jiangella aurantiaca

Class: Protein modification. Proteins placed by automatic annotation (unreviewed entries).

Member: phosphatidylglycerol--prolipoprotein diacylglyceryl transferase (EC 2.5.1.145). Genes: lgt (E1262_12070, A0A4R5AEJ0)
  L-cysteinyl-[prolipoprotein] + a 1,2-diacyl-sn-glycero-3-phospho-(1'-sn-glycerol) = an S-1,2-diacyl-sn-glyceryl-L-cysteinyl-[prolipoprotein] + sn-glycerol 1-phosphate + H(+) [RHEA:56712]
